A KEGG organism pathway
Organism: Protaetiibacter intestinalis (Prokaryotes > Bacteria > Actinomycetota > Protaetiibacter)
Derived from the reference map by orthology, which does not show that the pathway is active here.

[Genes]
- D7I47_02620: DUF1211 domain-containing protein [K24915]
- D7I47_06940: glycoside hydrolase family 2 protein [K01192; EC 3.2.1.25]

This pathway is Lysosome - Protaetiibacter intestinalis.
KEGG pathway lyd04142
Class: Cellular Processes > Transport and catabolism
